EMBL GEMs Bacillus shacheensis HNA 14: Valine, leucine, and isoleucine metabolism
Organism: Bacillus shacheensis HNA 14
19 reactions and 16 genes.
The model file names no subsystems; reactions are grouped by the subsystem or pathway that their identifiers have in BiGG, VMH, KEGG or MetaCyc, so a group may be only a fragment of its pathway.

- H2O + (S)-3-Hydroxyisobutyryl-CoA -> CoA + H+ + 3-Hydroxy-2-methylpropanoate in the cytosol. 3-hydroxyisobutyryl-CoA hydrolase (EC 3.1.2.4), no gene assigned.
- H+ + 2 Pyruvate -> (S)-2-Acetolactate + CO2 in the cytosol. Acetolactate synthase (EC 2.2.1.6), encoded by WP_059103882.1 and WP_059103883.1.
- (R)-2,3-Dihydroxy-3-methylbutanoate + NADP+ <-> (S)-2-Acetolactate + H+ + NADPH in the cytosol. Ketol-acid reductoisomerase (2,3-dihydroxy-3-methylbutanoate) (EC 1.1.1.86), encoded by WP_059103884.1.
- O2 + 2 Isobutyryl-CoA -> 2 H2O + 2 2-Methylprop-2-enoyl-CoA in the cytosol. Acyl CoA dehydrogenase  isobutyryl CoA (EC 1.3.99.2), encoded by WP_059102835.1 or WP_059104892.1 or WP_059105932.1.
- (R)-2,3-Dihydroxy-3-methylbutanoate -> 3-Methyl-2-oxobutanoate + H2O in the cytosol. Dihydroxy-acid dehydratase (2,3-dihydroxy-3-methylbutanoate) (EC 4.2.1.9), encoded by WP_059103881.1 or WP_059104796.1.
- 3-Methyl-2-oxobutanoate + Acetyl-CoA + H2O -> 3-Carboxy-3-hydroxy-4-methylpentanoate + CoA + H+ in the cytosol. 2-isopropylmalate synthase (EC 2.3.3.13), encoded by WP_059103885.1.
- 2-Isopropylmaleate + H2O <-> 3-Carboxy-3-hydroxy-4-methylpentanoate in the cytosol. 2-isopropylmalate hydratase (EC 4.2.1.33), encoded by WP_059103887.1 and WP_059103888.1.
- H2O + NAD+ + L-Valine <-> 3-Methyl-2-oxobutanoate + H+ + NADH + Ammonium in the cytosol. Valine dehydrogenase (EC 1.4.1.23, 1.4.1.9), encoded by WP_059104908.1.
- 2-Oxoglutarate + L-Valine <-> 3-Methyl-2-oxobutanoate + L-Glutamate in the cytosol. Valine transaminase (EC 2.6.1.6), encoded by WP_059105740.1.
- 2-Oxoglutarate + L-Isoleucine <-> (S)-3-Methyl-2-oxopentanoate + L-Glutamate in the cytosol. Isoleucine transaminase (EC 2.6.1.42), encoded by WP_059105740.1.
- 2-Oxoglutarate + L-Leucine <-> 4-Methyl-2-oxopentanoate + L-Glutamate in the cytosol. Leucine transaminase (EC 2.6.1.67), encoded by WP_059105740.1.
- H2O + L-Leucine + NAD+ <-> 4-Methyl-2-oxopentanoate + H+ + NADH + Ammonium in the cytosol. L leucine dehydrogenase (EC 1.4.1.9), encoded by WP_059104908.1.
- 3-Carboxy-2-hydroxy-4-methylpentanoate + NAD+ -> 3-Carboxy-4-methyl-2-oxopentanoate + H+ + NADH in the cytosol. 3-isopropylmalate dehydrogenase (EC 1.1.1.85), encoded by WP_059103886.1.
- 3-Carboxy-4-methyl-2-oxopentanoate + H+ -> 4-Methyl-2-oxopentanoate + CO2 in the cytosol. 2-Oxo-4-methyl-3-carboxypentanoate decarboxylation (EC 1.1.1.85), spontaneous (no gene).
- 3-Carboxy-2-hydroxy-4-methylpentanoate <-> 2-Isopropylmaleate + H2O in the cytosol. 3-isopropylmalate dehydratase (EC 4.2.1.33), encoded by WP_059103887.1 and WP_059103888.1.
- L-Threonine -> 2-Oxobutanoate + Ammonium in the cytosol. L-threonine deaminase (EC 4.3.1.19), encoded by WP_059102967.1 or WP_059105155.1.
- 2-Oxobutanoate + H+ + Pyruvate -> (S)-2-Aceto-2-hydroxybutanoate + CO2 in the cytosol. 2-aceto-2-hydroxybutanoate synthase (EC 2.2.1.6), encoded by WP_059103882.1 and WP_059103883.1.
- (S)-2-Aceto-2-hydroxybutanoate + H+ + NADPH <-> (R)-2,3-Dihydroxy-3-methylpentanoate + NADP+ in the cytosol. Ketol-acid reductoisomerase (2-Acetolactate) (EC 1.1.1.86), encoded by WP_059103884.1.
- (R)-2,3-Dihydroxy-3-methylpentanoate -> (S)-3-Methyl-2-oxopentanoate + H2O in the cytosol. Dihydroxy-acid dehydratase (2,3-dihydroxy-3-methylpentanoate) (EC 4.2.1.9), encoded by WP_059103881.1 or WP_059104796.1.

Genes: WP_059103882.1, WP_059103883.1, WP_059102835.1, WP_059104892.1, WP_059105932.1, WP_059103881.1, WP_059104796.1, WP_059105740.1, WP_059103886.1, WP_059103887.1, WP_059103888.1, WP_059103885.1, WP_059103884.1, WP_059104908.1, WP_059102967.1, WP_059105155.1